One subsystem of ecMitoYeast_batch (mitoYeast-GEM), a genome-scale metabolic model of Saccharomyces cerevisiae S288C: 74 reactions and 43 genes.

reaction | equation | compartment | EC | gene rule | PMID
acetyl-CoA synthetase nuclear (No1) | acetate [nucleus] + ATP [nucleus] + CoA [nucleus] + 4.4516e-06 holo_prot_P52910 [cytoplasm] → acetyl-CoA [nucleus] + AMP [nucleus] + diphosphate [nucleus] | several | - | ACS2 | -
homocitrate synthase (No1) | 2-oxoglutarate [nucleus] + acetyl-CoA [nucleus] + H2O [nucleus] + 0.00045021 holo_prot_P48570 [mitochondrion] → CoA [nucleus] + H+ [nucleus] + homocitrate [nucleus] | several | - | LYS20 | -
aldehyde dehydrogenase (acetylaldehyde, NAD) (No1) | acetaldehyde + H2O + NAD + 7.7375e-06 holo_prot_P46367 → acetate + 2 H+ + NADH | mitochondrion | - | ALD4 | -
acetyl-CoA synthetase (No1) | acetate [mitochondrion] + ATP [mitochondrion] + CoA [mitochondrion] + 4.4516e-06 holo_prot_Q01574 [mitochondrial membrane] → acetyl-CoA [mitochondrion] + AMP [mitochondrion] + diphosphate [mitochondrion] | several | - | ACS1 | -
2-isopropylmalate synthase (arm) | 3-methyl-2-oxobutanoate + acetyl-CoA + H2O → pmet_r_0025 | mitochondrion | - | LEU4 or LEU9 | -
2-isopropylmalate synthase (No1) | 2.0143e-05 holo_prot_P06208 + pmet_r_0025 → 2-isopropylmalate + CoA + H+ | mitochondrion | - | LEU4 | -
2-isopropylmalate synthase (No2) | 2.0143e-05 holo_prot_Q12166 + pmet_r_0025 → 2-isopropylmalate + CoA + H+ | mitochondrion | - | LEU9 | -
acetyl-Coa carboxylase (No1) | acetyl-CoA + ATP + bicarbonate + 2.354e-05 holo_prot_P32874 → ADP + H+ + malonyl-CoA + phosphate | mitochondrion | - | HFA1 | -
acetyl-CoA hydrolase (No1) | acetyl-CoA + H2O + 3.8261e-05 holo_prot_P32316 → acetate + CoA + H+ | mitochondrion | - | ACH1 | -
succinyl-CoA:acetate CoA transferase (No1) | acetate + succinyl-CoA + 3.8261e-05 holo_prot_P32316 → acetyl-CoA + succinate | mitochondrion | - | ACH1 | -
homocitrate synthase (No1) | 2-oxoglutarate + acetyl-CoA + H2O + 5.41161e-05 holo_prot_Q12122 → CoA + H+ + homocitrate | mitochondrion | - | LYS21 | -
succinyl-CoA:acetate CoA transferase (reversible) (No1) | acetyl-CoA + succinate + 3.8261e-05 holo_prot_P32316 → acetate + succinyl-CoA | mitochondrion | - | ACH1 | -
aldehyde dehydrogenase (acetylaldehyde, NADP) (arm) | acetaldehyde + H2O + NADP(+) → pmet_r_0175 | mitochondrion | - | ALD5 or ALD4 | -
aldehyde dehydrogenase (acetylaldehyde, NADP) (No1) | 7.7375e-06 holo_prot_P40047 + pmet_r_0175 → acetate + 2 H+ + NADPH | mitochondrion | - | ALD5 | -
aldehyde dehydrogenase (acetylaldehyde, NADP) (No2) | 7.7375e-06 holo_prot_P46367 + pmet_r_0175 → acetate + 2 H+ + NADPH | mitochondrion | - | ALD4 | -
aldehyde dehydrogenase (indole-3-acetaldehyde, NAD) (No1) | H2O + indol-3-ylacetaldehyde + NAD + 3.9085e-06 holo_prot_P46367 → 2 H+ + indole-3-acetate + NADH | mitochondrion | - | ALD4 | -
aldehyde dehydrogenase (indole-3-acetaldehyde, NADP) (arm) | H2O + indol-3-ylacetaldehyde + NADP(+) → pmet_r_0178 | mitochondrion | - | ALD5 or ALD4 | -
aldehyde dehydrogenase (indole-3-acetaldehyde, NADP) (No1) | 3.9085e-06 holo_prot_P40047 + pmet_r_0178 → 2 H+ + indole-3-acetate + NADPH | mitochondrion | - | ALD5 | -
aldehyde dehydrogenase (indole-3-acetaldehyde, NADP) (No2) | 3.9085e-06 holo_prot_P46367 + pmet_r_0178 → 2 H+ + indole-3-acetate + NADPH | mitochondrion | - | ALD4 | -
Aminobutyraldehyde dehydrogenase (No1) | 4-aminobutanal + H2O + NAD + 3.9085e-06 holo_prot_P46367 → gamma-aminobutyrate + 2 H+ + NADH | mitochondrion | - | ALD4 | -
glycine cleavage system (No1) | L-glycine + NAD + THF + 1.6898e-07 holo_prot_P39726 + 1.6898e-07 holo_prot_P09624 + 1.6898e-07 holo_prot_P48015 + 1.6898e-07 holo_prot_P49095 → 5,10-methylenetetrahydrofolate + ammonium + CO2 + NADH | mitochondrion | - | GCV3 and GCV1 and LPD1 and GCV2 | -
hydroxyacylglutathione hydrolase (No1) | (R)-S-lactoylglutathione + H2O + 2.8374e-07 holo_prot_Q12320 → (R)-lactate + glutathione + H+ | mitochondrion | - | GLO4 | -
L-lactaldehyde:NADP+ 1-oxidoreductase (arm) | H+ + methylglyoxal + NADPH → pmet_r_0688 | cytoplasm | - | GRE3 or GRE2 | -
L-lactaldehyde:NADP+ 1-oxidoreductase (No1) | 1.0443e-06 holo_prot_P38715 + pmet_r_0688 → (S)-lactaldehyde + NADP(+) | cytoplasm | - | GRE3 | -
aldehyde dehydrogenase (acetaldehyde, NADP) (No1) | acetaldehyde + H2O + NADP(+) + 1.2626e-05 holo_prot_P54115 → acetate + 2 H+ + NADPH | cytoplasm | - | ALD6 | -
acetyl-CoA synthetase (arm) | acetate + ATP + CoA → pmet_r_0112 | cytoplasm | - | ACS1 or ACS2 | -
acetyl-CoA synthetase (No1) | 4.4516e-06 holo_prot_Q01574 + pmet_r_0112 → acetyl-CoA + AMP + diphosphate | cytoplasm | - | ACS1 | -
2-isopropylmalate synthase (No1) | 3-methyl-2-oxobutanoate + acetyl-CoA + H2O + 2.0143e-05 holo_prot_P06208 → 2-isopropylmalate + CoA + H+ | cytoplasm | - | LEU4 | -
acetyl-CoA C-acetyltransferase (No1) | 2 acetyl-CoA + 3.0864e-07 holo_prot_P41338 → acetoacetyl-CoA + CoA | cytoplasm | - | ERG10 | -
acetyl-CoA C-acetyltransferase (reversible) (No1) | acetoacetyl-CoA + CoA + 5.5556e-11 holo_prot_P41338 → 2 acetyl-CoA | cytoplasm | - | ERG10 | -
acetyl-CoA carboxylase, reaction (No1) | acetyl-CoA + ATP + bicarbonate + 8.5022e-06 holo_prot_Q00955 → ADP + H+ + malonyl-CoA + phosphate | cytoplasm | - | ACC1 | -
malate synthase (arm) | acetyl-CoA + glyoxylate + H2O → pmet_r_0716 | cytoplasm | - | DAL7 or MLS1 | -
malate synthase (No1) | 1.4468e-05 holo_prot_P21826 + pmet_r_0716 → (S)-malate + CoA + H+ | cytoplasm | - | DAL7 | -
malate dehydrogenase, cytoplasmic (No1) | (S)-malate + NAD + 1.5432e-05 holo_prot_P22133 → H+ + NADH + oxaloacetate | cytoplasm | - | MDH2 | -
phosphoenolpyruvate carboxykinase (No1) | ATP + oxaloacetate + 4.4803e-06 holo_prot_P10963 → ADP + CO2 + phosphoenolpyruvate | cytoplasm | - | PCK1 | -
pyruvate kinase (arm) | ADP + H+ + phosphoenolpyruvate → pmet_r_0962 | cytoplasm | - | CDC19 or PYK2 | -
pyruvate kinase (No1) | 1.1973e-06 holo_prot_P00549 + pmet_r_0962 → ATP + pyruvate | cytoplasm | - | CDC19 | -
pyruvate carboxylase (arm) | ATP + bicarbonate + pyruvate → pmet_r_0958 | cytoplasm | - | PYC2 or PYC1 | -
pyruvate carboxylase (No1) | 4.6296e-06 holo_prot_P32327 + pmet_r_0958 → ADP + H+ + oxaloacetate + phosphate | cytoplasm | - | PYC2 | -
malate dehydrogenase, cytoplasmic (reversible) (No1) | H+ + NADH + oxaloacetate + 3.2413e-08 holo_prot_P22133 → (S)-malate + NAD | cytoplasm | - | MDH2 | -
fumarase, cytoplasmic (reversible) (No1) | (S)-malate + 2.6838e-07 holo_prot_P08417 → fumarate + H2O | cytoplasm | - | FUM1 | -
fumarase, cytoplasmic (No1) | fumarate + H2O + 2.6838e-07 holo_prot_P08417 → (S)-malate | cytoplasm | - | FUM1 | -
pyruvate carboxylase (No2) | 4.6296e-06 holo_prot_P11154 + pmet_r_0958 → ADP + H+ + oxaloacetate + phosphate | cytoplasm | - | PYC1 | -
pyruvate kinase (No2) | 1.1973e-06 holo_prot_P52489 + pmet_r_0962 → ATP + pyruvate | cytoplasm | - | PYK2 | -
malate synthase (No2) | 1.4468e-05 holo_prot_P30952 + pmet_r_0716 → (S)-malate + CoA + H+ | cytoplasm | - | MLS1 | -
acetyl-CoA synthetase (No2) | 4.4516e-06 holo_prot_P52910 + pmet_r_0112 → acetyl-CoA + AMP + diphosphate | cytoplasm | - | ACS2 | -
aldehyde dehydrogenase (indole-3-acetaldehyde, NADP) (No1) | H2O + indol-3-ylacetaldehyde + NADP(+) + 1.2626e-05 holo_prot_P54115 → 2 H+ + indole-3-acetate + NADPH | cytoplasm | - | ALD6 | -
L-lactaldehyde:NADP+ 1-oxidoreductase (No2) | 7.5689e-05 holo_prot_Q12068 + pmet_r_0688 → (S)-lactaldehyde + NADP(+) | cytoplasm | - | GRE2 | -
malate synthase (No1) | acetyl-CoA [peroxisome] + glyoxylate [peroxisome] + H2O [peroxisome] + 1.4468e-05 holo_prot_P30952 [cytoplasm] → (S)-malate [peroxisome] + CoA [peroxisome] + H+ [peroxisome] | several | - | MLS1 | -
malate dehydrogenase, peroxisomal (No1) | (S)-malate [peroxisome] + NAD [peroxisome] + 1.5432e-05 holo_prot_P32419 [cytoplasm] → H+ [peroxisome] + NADH [peroxisome] + oxaloacetate [peroxisome] | several | - | MDH3 | -
malate dehydrogenase, peroxisomal (reversible) (No1) | H+ [peroxisome] + NADH [peroxisome] + oxaloacetate [peroxisome] + 3.2413e-08 holo_prot_P32419 [cytoplasm] → (S)-malate [peroxisome] + NAD [peroxisome] | several | - | MDH3 | -
tetrahydrofolate aminomethyltransferase (No1) | 5,10-methenyl-THF + H2O + 1.6898e-07 holo_prot_P39726 + 1.6898e-07 holo_prot_P09624 + 1.6898e-07 holo_prot_P48015 + 1.6898e-07 holo_prot_P49095 → 5-formyltetrahydrofolic acid + H+ | mitochondrion | - | GCV3 and GCV1 and LPD1 and GCV2 | -
(R)-lactate:ferricytochrome-c 2-oxidoreductase (arm) | (R)-lactate [cytoplasm] + 2 ferricytochrome c [mitochondrion] → pmet_r_0001 [cytoplasm] | several | - | (DLD3 and CYC1) or (DLD3 and CYC7) | -
(R)-lactate:ferricytochrome-c 2-oxidoreductase (No1) | 1.8519e-07 holo_prot_P39976 [cytoplasm] + 1.8519e-07 holo prot P00044 [mitochondrial intermembrane space] + pmet_r_0001 [cytoplasm] → 2 ferrocytochrome c [mitochondrion] + pyruvate [cytoplasm] | several | - | DLD3 and CYC1 | -
(R)-lactate:ferricytochrome-c 2-oxidoreductase (No2) | 1.8519e-07 holo_prot_P39976 [cytoplasm] + 1.8519e-07 holo prot P00045 [mitochondrial intermembrane space] + pmet_r_0001 [cytoplasm] → 2 ferrocytochrome c [mitochondrion] + pyruvate [cytoplasm] | several | - | DLD3 and CYC7 | -
fumarase (No1) | fumarate + H2O + 2.6838e-07 holo_prot_P08417 → (S)-malate | mitochondrion | - | FUM1 | -
malate dehydrogenase (No1) | (S)-malate + NAD + 1.4589e-06 holo_prot_P17505 → H+ + NADH + oxaloacetate | mitochondrion | - | MDH1 | -
malate dehydrogenase (reversible) (No1) | H+ + NADH + oxaloacetate + 1.4589e-06 holo_prot_P17505 → (S)-malate + NAD | mitochondrion | - | MDH1 | -
malic enzyme (NAD) (No1) | (S)-malate + NAD + 2.073e-06 holo_prot_P36013 → CO2 + NADH + pyruvate | mitochondrion | - | MAE1 | -
pyruvate dehydrogenase (No1) | CoA + NAD + pyruvate + 3.9739e-06 holo_prot_P12695 + 3.9739e-06 holo_prot_P09624 + 3.9739e-06 holo_prot_P16387 + 3.9739e-06 holo_prot_P16451 + 3.9739e-06 holo_prot_P32473 → acetyl-CoA + CO2 + NADH | mitochondrion | - | PDB1 and PDA1 and LPD1 and PDX1 and LAT1 | -
malic enzyme (NADP) (No1) | (S)-malate + NADP(+) + 2.073e-06 holo_prot_P36013 → CO2 + NADPH + pyruvate | mitochondrion | - | MAE1 | -
fumarase (reversible) (No1) | (S)-malate + 2.6838e-07 holo_prot_P08417 → fumarate + H2O | mitochondrion | - | FUM1 | -
glycine-cleavage complex (lipoamide) (No1) | H+ + L-glycine + lipoamide + 4.2801e-07 holo_prot_P39726 + 4.2801e-07 holo_prot_P09624 + 4.2801e-07 holo_prot_P48015 + 4.2801e-07 holo_prot_P49095 → CO2 + S(8)-aminomethyldihydrolipoamide | mitochondrion | - | GCV3 and GCV1 and LPD1 and GCV2 | -
glycine-cleavage system (lipoamide) (No1) | S(8)-aminomethyldihydrolipoamide + THF + 1.6898e-07 holo_prot_P39726 + 1.6898e-07 holo_prot_P09624 + 1.6898e-07 holo_prot_P48015 + 1.6898e-07 holo_prot_P49095 → 5,10-methylenetetrahydrofolate + ammonium + dihydrolipoamide | mitochondrion | - | GCV3 and GCV1 and LPD1 and GCV2 | -
glycine-cleavage complex (lipoamide) (arm) | dihydrolipoamide + NAD → pmet_r_0505 | mitochondrion | - | (GCV3 and GCV1 and LPD1 and GCV2) or (KGD2 and LPD1 and KGD1) | -
glycine-cleavage complex (lipoamide) (No1) | 3.0899e-07 holo_prot_P39726 + 3.0899e-07 holo_prot_P09624 + 3.0899e-07 holo_prot_P48015 + 3.0899e-07 holo_prot_P49095 + pmet_r_0505 → H+ + lipoamide + NADH | mitochondrion | - | GCV3 and GCV1 and LPD1 and GCV2 | -
oxoglutarate dehydrogenase (lipoamide) (No1) | 2-oxoglutarate + H+ + lipoamide + 4.996e-06 holo_prot_P19262 + 4.996e-06 holo_prot_P09624 + 4.996e-06 holo_prot_P20967 → CO2 + S(8)-succinyldihydrolipoamide | mitochondrion | - | KGD2 and LPD1 and KGD1 | -
oxoglutarate dehydrogenase (dihydrolipoamide S-succinyltransferase) (No1) | CoA + S(8)-succinyldihydrolipoamide + 4.996e-06 holo_prot_P19262 + 4.996e-06 holo_prot_P09624 + 4.996e-06 holo_prot_P20967 → dihydrolipoamide + succinyl-CoA | mitochondrion | - | KGD2 and LPD1 and KGD1 | -
glycine-cleavage complex (lipoamide) (No2) | 9.992e-06 holo_prot_P19262 + 9.992e-06 holo_prot_P09624 + 9.992e-06 holo_prot_P20967 + pmet_r_0505 → H+ + lipoamide + NADH | mitochondrion | - | KGD2 and LPD1 and KGD1 | -
glycine-cleavage complex (lipoylprotein) (No1) | H+ + L-glycine + lipoylprotein + 1.6898e-07 holo_prot_P39726 + 1.6898e-07 holo_prot_P09624 + 1.6898e-07 holo_prot_P48015 + 1.6898e-07 holo_prot_P49095 → CO2 + S(8)-aminomethyldihydrolipoylprotein | mitochondrion | - | GCV3 and GCV1 and LPD1 and GCV2 | -
glycine-cleavage complex (lipoylprotein) (No1) | S(8)-aminomethyldihydrolipoylprotein + THF + 1.6898e-07 holo_prot_P39726 + 1.6898e-07 holo_prot_P09624 + 1.6898e-07 holo_prot_P48015 + 1.6898e-07 holo_prot_P49095 → 5,10-methylenetetrahydrofolate + ammonium + dihydrolipoylprotein | mitochondrion | - | GCV3 and GCV1 and LPD1 and GCV2 | -
glycine-cleavage complex (lipoylprotein) (No1) | dihydrolipoylprotein + NAD + 1.6898e-07 holo_prot_P39726 + 1.6898e-07 holo_prot_P09624 + 1.6898e-07 holo_prot_P48015 + 1.6898e-07 holo_prot_P49095 → H+ + lipoylprotein + NADH | mitochondrion | - | GCV3 and GCV1 and LPD1 and GCV2 | -
hydroxyacylglutathione hydrolase (No1) | (R)-S-lactoylglutathione + H2O + 2.8374e-07 holo_prot_Q05584 → (R)-lactate + glutathione + H+ | cytoplasm | - | GLO2 | -
lactoylglutathione lyase (No1) | glutathione + methylglyoxal + 1.5263e-07 holo_prot_P50107 → (R)-S-lactoylglutathione | cytoplasm | - | GLO1 | -

Subsystem: Pyruvate metabolism